Organism: Hordeum vulgare
Source: MapMan bin assignment (PLAZA 5.0)

Genes assigned to this bin (1):
- Horvu_MOREX_4H01G307800

MapMan bin: Protein homeostasis > protein quality control > ER Quality Control (ERQC) machinery > BiP chaperone system > co-chaperone (ERdj3a)
Identifier: 19.1.1.2.2
Parent bin: Protein homeostasis > protein quality control > ER Quality Control (ERQC) machinery > BiP chaperone system
